Clusters of the STRING functional association network
Organism: Auxenochlorella protothecoides
Each line gives the genes, then the name.

F751_1366, F751_1367, F751_1822, F751_4798, F751_0382, F751_1608 -> Superoxide dismutase activity, and LYRM7, LYR domain
F751_4024, F751_2676, F751_4924, F751_4428, F751_6049 -> 60Kd inner membrane protein, and Tim44-like domain
F751_0051, F751_0046, F751_4237, F751_6743, F751_5521, F751_0340, F751_0812, F751_3379, F751_3443, F751_3454, GATA, F751_2899, F751_0236, F751_0237, F751_1407, F751_5108, F751_5111, F751_5112, F751_3070, F751_3155, F751_3164, F751_2278, F751_2409, F751_1677, F751_1718, F751_1858, GATB, F751_6046, F751_0517, F751_0548, F751_1426, F751_1485, F751_1513, F751_4769, F751_4881, F751_2170, F751_0749, F751_4942, F751_1137, F751_6598, F751_5627, F751_5680, F751_2748, F751_5425, F751_0638, F751_5161, F751_5241, F751_5349, F751_0405, F751_0383, F751_4091, F751_6528, F751_6556, F751_3691, F751_1581, F751_1652 -> tRNA aminoacylation, and RF-1 domain
F751_0051, F751_0046, F751_5521, F751_3443, F751_3454, GATA, F751_2899, F751_0236, F751_0237, F751_1407, F751_5108, F751_5111, F751_5112, F751_3070, F751_3155, F751_3164, F751_2278, F751_2409, F751_1677, F751_1718, F751_1858, GATB, F751_6046, F751_0517, F751_0548, F751_1513, F751_4769, F751_4881, F751_2170, F751_4942, F751_1137, F751_5627, F751_5680, F751_2748, F751_5425, F751_5161, F751_5241, F751_5349, F751_0405, F751_0383, F751_4091, F751_6528, F751_6556, F751_3691, F751_1581, F751_1652 -> tRNA aminoacylation
F751_0051, F751_0046, F751_5521, F751_3443, F751_3454, F751_2899, F751_0236, F751_0237, F751_1407, F751_5108, F751_5111, F751_5112, F751_3070, F751_3155, F751_3164, F751_2278, F751_2409, F751_1677, F751_1858, F751_6046, F751_0517, F751_0548, F751_1513, F751_4769, F751_4881, F751_2170, F751_4942, F751_1137, F751_5680, F751_2748, F751_5161, F751_5241, F751_5349, F751_0405, F751_0383, F751_4091, F751_6528, F751_6556, F751_3691, F751_1581, F751_1652 -> tRNA aminoacylation for protein translation
F751_0051, F751_0046, F751_5521, F751_3443, F751_3454, F751_2899, F751_0236, F751_0237, F751_1407, F751_5111, F751_5112, F751_3070, F751_3155, F751_3164, F751_2409, F751_1677, F751_0517, F751_0548, F751_1513, F751_4769, F751_4881, F751_2170, F751_4942, F751_1137, F751_2748, F751_5349, F751_0383, F751_4091, F751_6528, F751_6556, F751_3691, F751_1581, F751_1652 -> tRNA aminoacylation for protein translation
F751_0051, F751_0046, F751_5521, F751_3454, F751_2899, F751_0236, F751_0237, F751_1407, F751_5111, F751_5112, F751_3070, F751_3164, F751_2409, F751_1677, F751_0517, F751_0548, F751_1513, F751_4769, F751_2170, F751_4942, F751_4091, F751_6528, F751_6556, F751_3691, F751_1581, F751_1652 -> tRNA aminoacylation for protein translation
F751_0046, F751_5521, F751_2899, F751_0236, F751_0237, F751_1407, F751_5111, F751_5112, F751_3070, F751_2409, F751_1677, F751_0517, F751_0548, F751_4769, F751_2170, F751_4942, F751_4091, F751_1652 -> Selenoamino acid metabolism, and Mitochondrial tRNA aminoacylation
F751_0073, F751_4250, F751_4251, F751_5531, F751_3150, F751_5460 -> Receptor
F751_5521, F751_2899, F751_0236, F751_1407, F751_3070, F751_2409, F751_0517, F751_0548, F751_4769, F751_4942, F751_4091, F751_1652 -> Selenoamino acid metabolism, and Methionyl/Leucyl tRNA synthetase
F751_5521, F751_0236, F751_0517, F751_4942, F751_4091, F751_1652 -> Aminoacyl-tRNA synthetase, class I, conserved site
F751_3454, F751_6528, F751_6556, F751_3691, F751_1581 -> Valine-tRNA ligase, and glycyl-tRNA aminoacylation
F751_4237, F751_6743, F751_0340, F751_1426, F751_1485, F751_0749, F751_6598 -> Mixed, incl. RF-1 domain, and YchF, N-terminal
F751_2382, F751_2608, F751_2762, F751_5225, F751_4341 -> Mitochondrial RNA 3-end processing, and TRAM domain
F751_0175, F751_6741, F751_6751, F751_6455, F751_0365, F751_1032, F751_2832, F751_2919, F751_0246, F751_5000, F751_5096, F751_2326, F751_2343, F751_2416, F751_3738, F751_3771, F751_1804, F751_1893, F751_1949, F751_1963, F751_1985, F751_2002, F751_3967, F751_0886, F751_6042, F751_0577, F751_0598, F751_2451, F751_2459, F751_2581, F751_2596, F751_3598, F751_4665, F751_4705, F751_4841, F751_4852, F751_2641, F751_2174, F751_2184, F751_2060, F751_5859, F751_4582, F751_4583, F751_4617, F751_1225, F751_5378, F751_6608, F751_5614, F751_5686, F751_5447, F751_1540, F751_6369, F751_6383, F751_6384, F751_3524, F751_6530, F751_5491, F751_1620 -> Small-subunit processome, and Exosome (RNase complex)
F751_6741, F751_6751, F751_6455, F751_1032, F751_2919, F751_5000, F751_5096, F751_2343, F751_2416, F751_3738, F751_3771, F751_1804, F751_1893, F751_1985, F751_2002, F751_3967, F751_6042, F751_0577, F751_0598, F751_2451, F751_2459, F751_2581, F751_2596, F751_4665, F751_4705, F751_4841, F751_4852, F751_2641, F751_2184, F751_2060, F751_5859, F751_4617, F751_5378, F751_6608, F751_5614, F751_5686, F751_1540, F751_6369, F751_6383, F751_6384, F751_6530, F751_5491, F751_1620 -> Small-subunit processome, and Ribosome biogenesis in eukaryotes
F751_6741, F751_6751, F751_6455, F751_1032, F751_2919, F751_5000, F751_5096, F751_2416, F751_3738, F751_3771, F751_1804, F751_1985, F751_2002, F751_3967, F751_6042, F751_0577, F751_0598, F751_2459, F751_2581, F751_2596, F751_4665, F751_4705, F751_4841, F751_4852, F751_2641, F751_2184, F751_2060, F751_5859, F751_4617, F751_5378, F751_6608, F751_5614, F751_1540, F751_6369, F751_6383, F751_6384, F751_6530, F751_1620 -> Small-subunit processome, and Regulation of transcription by RNA polymerase I
F751_6741, F751_6751, F751_6455, F751_2919, F751_5000, F751_5096, F751_2416, F751_3771, F751_1804, F751_1985, F751_2002, F751_3967, F751_6042, F751_0598, F751_2581, F751_2596, F751_4665, F751_4705, F751_4841, F751_4852, F751_2641, F751_2184, F751_2060, F751_4617, F751_5378, F751_6608, F751_5614, F751_6369, F751_6383, F751_6384, F751_6530, F751_1620 -> Small-subunit processome, and Regulation of transcription by RNA polymerase I
F751_5816, F751_0555, F751_2628, F751_3828, F751_3697 -> ANK repeat, and Response to salt stress
F751_6741, F751_6751, F751_2919, F751_5000, F751_5096, F751_2416, F751_1804, F751_1985, F751_6042, F751_2581, F751_2596, F751_4665, F751_4705, F751_4852, F751_2184, F751_2060, F751_4617, F751_5378, F751_6608, F751_6369, F751_6530, F751_1620 -> Small-subunit processome, and AARP2CN (NUC121) domain
F751_6751, F751_2919, F751_5000, F751_2416, F751_1804, F751_6042, F751_2581, F751_4665, F751_4852, F751_2184, F751_5378, F751_6530, F751_1620 -> Mixed, incl. Pwp2p-containing subcomplex of 90S preribosome, and Regulation of transcription by RNA polymerase I
F751_6751, F751_2919, F751_2416, F751_2581, F751_4665, F751_2184 -> Pwp2p-containing subcomplex of 90S preribosome, and rRNA 5-end processing
F751_6741, F751_1985, F751_2596, F751_2060, F751_6369 -> Noc4p-Nop14p complex, and rRNA processing
F751_3771, F751_2002, F751_4841, F751_2641, F751_6383, F751_6384 -> Box C/D RNP complex, and Regulation of transcription by RNA polymerase I
F751_0175, F751_0365, F751_2832, F751_0246, F751_2326, F751_3598, F751_2174, F751_4583, F751_5447, F751_3524 -> Nuclear exosome (RNase complex)
F751_0175, F751_0365, F751_0246, F751_3598, F751_4583 -> tRNA surveillance
F751_0028, F751_4286, F751_5520, F751_0436, F751_3387, F751_3440, F751_4418, F751_6889, F751_6908, F751_4999, F751_5019, F751_5040, F751_5129, F751_3209, F751_1527, F751_2300, F751_1752, F751_1801, F751_1835, F751_0512, F751_0542, F751_2526, F751_2583, F751_1460, F751_3628, F751_3659, F751_3661, F751_4731, F751_4946, F751_4957, F751_4972, F751_4980, F751_4987, F751_2053, F751_5854, F751_5894, F751_6051, F751_4147, F751_6595, F751_7013, F751_6498, F751_6575, F751_5498, F751_1612 -> Mixed, incl. Dynein complex, and Myosin complex
F751_0028, F751_4286, F751_5520, F751_3387, F751_3440, F751_4418, F751_6889, F751_6908, F751_5019, F751_5040, F751_5129, F751_1527, F751_2300, F751_1752, F751_1801, F751_1835, F751_0512, F751_0542, F751_2583, F751_3628, F751_3659, F751_3661, F751_4731, F751_4946, F751_4957, F751_4980, F751_2053, F751_5854, F751_6051, F751_6595, F751_7013, F751_6498, F751_6575, F751_5498, F751_1612 -> Mixed, incl. Dynein complex, and EF-hand, calcium binding motif
F751_3465, F751_1074, F751_1294, F751_5377, F751_5230 -> Mixed, incl. rRNA transcription, and rRNA 5-end processing
F751_3390, F751_5813, F751_1700, F751_6038, F751_0529, F751_6255, F751_4850, F751_4433, F751_3876, F751_5466 -> Preribosome, small subunit precursor, and 18S rRNA (guanine(1575)-N(7))-methyltransferase Bud23-like
F751_0028, F751_4286, F751_5520, F751_3387, F751_3440, F751_4418, F751_6908, F751_5019, F751_5129, F751_1527, F751_2300, F751_1801, F751_1835, F751_0512, F751_0542, F751_2583, F751_3628, F751_3659, F751_4731, F751_4957, F751_4980, F751_5854, F751_7013, F751_5498 -> Mixed, incl. Dynein complex, and Tubulin
F751_3390, F751_1700, F751_6255, F751_3876, F751_5466 -> Preribosome, small subunit precursor
F751_4256, F751_4267, F751_6726, F751_6753, F751_3389, F751_3476, F751_3480, F751_3481, F751_0994, F751_1086, F751_6016, F751_4398, F751_3896, F751_0945, F751_6846, F751_6867, F751_6890, F751_1380, F751_3045, F751_3142, F751_2318, F751_6122, F751_3993, F751_4182, F751_3609, F751_4662, F751_4748, F751_2653, F751_2146, F751_2147, F751_2016, F751_2025, F751_2030, EIF6, F751_1151, F751_1152, F751_5865, F751_4479, F751_4616, F751_4630, F751_6048, F751_6072, F751_5623, F751_2755, F751_5936, F751_5937, F751_5945, F751_5256, F751_5220, F751_5910, F751_5304, F751_5307, F751_5347, F751_0273, F751_3491, F751_3683, F751_5748, F751_5791 -> Ribosomal large subunit biogenesis, and GTP-binding protein, orthogonal bundle domain superfamily
F751_4256, F751_6726, F751_3476, F751_3480, F751_3481, F751_0994, F751_1086, F751_6016, F751_4398, F751_6890, F751_3142, F751_2318, F751_6122, F751_3993, F751_4182, F751_3609, F751_2653, F751_2146, F751_2147, F751_2016, F751_2025, EIF6, F751_1151, F751_1152, F751_5865, F751_4479, F751_4630, F751_6048, F751_6072, F751_5623, F751_5936, F751_5937, F751_5945, F751_5256, F751_5220, F751_5910, F751_5307, F751_5347, F751_0273, F751_3683, F751_5791 -> Ribosomal large subunit biogenesis, and GTP-binding protein, orthogonal bundle domain superfamily
F751_4286, F751_3387, F751_5129, F751_1801, F751_1835, F751_0542, F751_2583, F751_3628, F751_4957, F751_7013 -> Mixed, incl. Tubulin, and Axoneme
F751_4256, F751_3476, F751_3480, F751_3481, F751_0994, F751_1086, F751_6016, F751_4398, F751_6890, F751_3142, F751_2318, F751_3993, F751_4182, F751_3609, F751_2653, F751_2146, F751_2147, F751_2016, F751_2025, EIF6, F751_1151, F751_1152, F751_5865, F751_4479, F751_4630, F751_6048, F751_5623, F751_5936, F751_5937, F751_5945, F751_5256, F751_5220, F751_5910, F751_5307, F751_5347, F751_3683 -> Ribosomal large subunit biogenesis
F751_4256, F751_3476, F751_3480, F751_0994, F751_1086, F751_6016, F751_4398, F751_6890, F751_3142, F751_2318, F751_3993, F751_4182, F751_2653, F751_2146, F751_2147, F751_2016, F751_2025, EIF6, F751_1151, F751_1152, F751_5865, F751_4479, F751_4630, F751_6048, F751_5623, F751_5945, F751_5256, F751_5220, F751_5307, F751_5347, F751_3683 -> Ribosomal large subunit biogenesis
F751_4256, F751_3476, F751_0994, F751_1086, F751_6016, F751_4398, F751_6890, F751_3142, F751_2318, F751_2653, F751_2146, F751_2147, F751_2016, F751_2025, EIF6, F751_1151, F751_1152, F751_5865, F751_4479, F751_6048, F751_5945, F751_5256, F751_5220, F751_5307, F751_5347, F751_3683 -> Ribosomal large subunit biogenesis
F751_4256, F751_0994, F751_1086, F751_6016, F751_4398, F751_6890, F751_3142, F751_2318, F751_2147, F751_2016, F751_2025, EIF6, F751_5865, F751_4479, F751_5945, F751_5256, F751_5220, F751_5307, F751_5347 -> Preribosome, large subunit precursor, and Brix domain
F751_6016, F751_2318, F751_2016, F751_5865, F751_4479, F751_5220, F751_5307 -> Brix domain, and Preribosome, large subunit precursor
